One subsystem of Path2Models BMID000000140258, a genome-scale metabolic model of Branchiostoma floridae: 11 reactions and 12 genes.
The model assigns no subsystems; reactions are grouped by the KEGG pathway of their KEGG reaction, so a group may be only a fragment of its pathway. Arrows are two-way because the pipeline did not curate directions.

reaction | equation | compartment | EC | gene rule | PMID
Hydrogen selenide:NADP+ oxidoreductase | 2 H(+) + 3 H2O + 3 NADP(+) + hydrogen selenide ⇌ 5 H(+) + selenous acid + 3 NADPH | intracellular | 1.8.1.2, 1.8.1.9 | BRAFLDRAFT_122807 or BRAFLDRAFT_203192 | -
ATP:selenide, water phosphotransferase | H2O + ATP + hydrogen selenide ⇌ H(+) + selenophosphate + AMP + phosphate | intracellular | 2.7.9.3 | BRAFLDRAFT_119304 | -
L-methionine:methylselenopyruvate aminotransferase | Se-methyl-L-selenocysteine zwitterion + 4-methylthio-2-oxobutanoate ⇌ Methylselenopyruvate + L-methionine zwitterion | intracellular | 2.6.1.- | BRAFLDRAFT_118927 | -
L-seryl-tRNA(Sec) kinase | ATP + L-seryl-tRNA(Sec) ⇌ O-Phosphoseryl-tRNA(Sec) + ADP | intracellular | 2.7.1.164 | BRAFLDRAFT_96898 | -
L-selenocysteine selenide-lyase (L-alanine-forming) | H(+) + L-alanine zwitterion + an oxidized electron acceptor + hydrogen selenide ⇌ AH2 + L-selenocysteine zwitterion | intracellular | 4.4.1.16 | BRAFLDRAFT_64829 | -
ATP:selenate adenylyltransferase | 2 H(+) + selenic acid + ATP ⇌ 2 H(+) + diphosphate(3-) + adenosine 5'-phosphoselenate | intracellular | 2.7.7.4 | BRAFLDRAFT_66041 | -
Selenomethionine:tRNAMet ligase (AMP-forming) | diphosphate(3-) + AMP + Sem-tRNA(Met) ⇌ L-selenomethionine + ATP + tRNA(Met) | intracellular | 6.1.1.10 | BRAFLDRAFT_78382 or BRAFLDRAFT_80392 | -
Selenomethionine methanethiol-lyase (deaminating) | NH4(+) + 2-oxobutanoate + methylselenol ⇌ L-selenomethionine + H2O | intracellular | 4.4.1.1, 4.4.1.11 | BRAFLDRAFT_119287 | -
5-methyltetrahydropteroyltri-L-glutamate:L-selenohomocysteine Se-methyltransferase | 5 H(+) + L-selenomethionine + tetrahydropteroyltri-L-glutamate(4-) ⇌ 5 H(+) + selenohomocysteine + 5-methyltetrahydropteroyltri-L-glutamate(4-) | intracellular | 2.1.1.13, 2.1.1.14 | BRAFLDRAFT_118886 or BRAFLDRAFT_122283 | -
Se-methyl-L-selenocysteine methaneselenol-lyase (deaminating; pyruvate-forming) | H2O + Se-methyl-L-selenocysteine zwitterion ⇌ NH4(+) + pyruvate + methylselenol | intracellular | 4.4.1.16 | BRAFLDRAFT_64829 | -
methaneselenol:NADP+ oxidoreductase | 2 H2O + 2 NADP(+) + methylselenol ⇌ 2 H(+) + Methylselenic acid + 2 NADPH | intracellular | 1.8.1.9 | BRAFLDRAFT_122807 or BRAFLDRAFT_203192 | -

Subsystem: Selenocompound metabolism